Pathway: Nitrogen metabolism - Campylobacter californiensis
KEGG pathway ccaq00910
Organism: Campylobacter californiensis (Prokaryotes > Bacteria > Campylobacterota > Campylobacter)
Projected from a reference pathway through KEGG orthologs, so not all of it need apply to this organism.
Class: Metabolism > Energy metabolism

[Denitrification, nitrate => nitrogen (module M00529, partly present)]
1. Nitrate <=> Nitrite. Nitrite + Acceptor + H2O <=> Nitrate + Reduced acceptor (R00798, EC 1.7.99.-). Catalysed by nitrate reductase (cytochrome): napA (CCAL_1277); nitrate reductase (cytochrome), electron transfer subunit: napB (CCAL_1274).
- Alternative to step 1: Nitrate => Nitrite. 2 Ferrocytochrome + Nitrate <=> 2 Ferricytochrome + Nitrite + H2O (R03071, EC 1.9.6.1). Catalysed by nitrate reductase (cytochrome): napA.
2. Nitrite => Nitric oxide. Reaction R00783 or R00785. No gene is listed for this step.
3. Nitric oxide => Nitrous oxide. Reaction R00294. No gene is listed for this step.
4. Nitrous oxide => Nitrogen. Nitrogen + 2 Ferricytochrome c + H2O <=> Nitrous oxide + 2 Ferrocytochrome c + 2 H+ (R02804, EC 1.7.2.4). Catalysed by nitrous-oxide reductase: nosZ (CCAL_1131).

[Further reactions]
- Hydroxylamine => Nitrite. Hydroxylamine + H2O + 4 Ferricytochrome c <=> Nitrite + 4 Ferrocytochrome c + 5 H+ (R10164, EC 1.7.2.6). Catalysed by hydroxylamine dehydrogenase: CCAL_0515.
- Ammonia => L-Glutamine. ATP + L-Glutamate + Ammonia <=> ADP + Orthophosphate + L-Glutamine (R00253, EC 6.3.1.2). Catalysed by glutamine synthetase: glnA (CCAL_1209).
- L-Glutamate <=> Ammonia. L-Glutamate + NADP+ + H2O <=> 2-Oxoglutarate + Ammonia + NADPH + H+ (R00248, EC 1.4.1.4). Catalysed by glutamate dehydrogenase (NADP+): gdhA (CCAL_0205).
- CO2 => HCO3-. HCO3- + H+ <=> CO2 + H2O (R10092, EC 4.2.1.1). Catalysed by carbonic anhydrase: canB (CCAL_1725).
- Hydroxylamine => Ammonia. Ammonia + NAD+ + H2O <=> Hydroxylamine + NADH + H+ (R00143, EC 1.7.99.1). Catalysed by hydroxylamine reductase: CCAL_0528.
- 2-Nitropropane => Nitrite. Ethylnitronate + Oxygen + Reduced FMN <=> Acetaldehyde + Nitrite + FMN + H2O (R00025, EC 1.13.12.16). Catalysed by nitronate monooxygenase: npd (CCAL_0572).
- Nitrile => Ammonia. Nitrile + 2 H2O <=> Carboxylate + Ammonia (R00540, EC 3.5.5.1). Catalysed by nitrilase: CCAL_0398.
